Acetyl-CoA biosynthesis in Paenibacillus swuensis

Class: Metabolic intermediate biosynthesis. Proteins placed by automatic annotation (unreviewed entries).

Sub-pathway: acetyl-CoA from acetate
Step 1 of 2: acetate kinase (EC 2.7.2.1). Genes: ackA (SY83_18350, A0A172TLL6)
  acetate + ATP = acetyl phosphate + ADP [RHEA:11352]
